L-cysteine biosynthesis in Listeria fleischmannii 1991

Class: Amino-acid biosynthesis. Proteins placed by automatic annotation (unreviewed entries).

Sub-pathway: L-cysteine from L-serine
Step 1 of 2: serine O-acetyltransferase (EC 2.3.1.30). Genes: X560_2040 (A0A0J8GCX0)
  L-serine + acetyl-CoA = O-acetyl-L-serine + CoA [RHEA:24560]
Step 2 of 2: cysteine synthase (EC 2.5.1.47). Genes: X560_2704 (A0A0J8J0G4)
  O-acetyl-L-serine + hydrogen sulfide = L-cysteine + acetate [RHEA:14829]
